# Secondary metabolism > terpenoids > methylerythritol phosphate (MEP) pathway > 1-deoxy-d-xylulose 5-phosphate import

Organism: Fragaria vesca
Source: MapMan bin assignment (PLAZA 5.0)

Secondary metabolism > terpenoids > methylerythritol phosphate (MEP) pathway > 1-deoxy-d-xylulose 5-phosphate import > D-xylulose kinase (2):
FvH4_5g33550, FvH4_5g33570

Secondary metabolism > terpenoids > methylerythritol phosphate (MEP) pathway > 1-deoxy-d-xylulose 5-phosphate import > D-xylulose 5-phosphate transporter (1):
- FvH4_7g07680

Identifier: 9.1.2.1
Parent bin: Secondary metabolism > terpenoids > methylerythritol phosphate (MEP) pathway
Child terms with annotated genes: Secondary metabolism > terpenoids > methylerythritol phosphate (MEP) pathway > 1-deoxy-d-xylulose 5-phosphate import > D-xylulose kinase (2); Secondary metabolism > terpenoids > methylerythritol phosphate (MEP) pathway > 1-deoxy-d-xylulose 5-phosphate import > D-xylulose 5-phosphate transporter (1)
